One subsystem of EMBL GEMs Desulfovibrio longus DSM 6739, a genome-scale metabolic model of Desulfovibrio longus DSM 6739: 32 reactions and 22 genes.
The model file names no subsystems; reactions are grouped by the subsystem or pathway that their identifiers have in BiGG, VMH, KEGG or MetaCyc, so a group may be only a fragment of its pathway.

- Calcium [cytosol] + Sodium [periplasm] <-> Sodium [cytosol] + Calcium [periplasm]. Calcium / sodium antiporter (1:1), encoded by WP_022661757.1.
- H+ [cytosol] + 2 Chloride [periplasm] -> 2 Chloride [cytosol] + H+ [periplasm]. Chloride transport out via proton antiport (2:1) (periplasm), encoded by WP_040368188.1.
- Reduced FMN + Methanesulfonate + O2 -> Formaldehyde + FMN + H+ + H2O + Sulfite in the cytosol. FMNH2-dependent monooxygenase (methanesulfonate) (EC 1.14.14.5), no gene assigned.
- ATP [cytosol] + H2O [cytosol] + Fe-enterobactin [periplasm] -> ADP [cytosol] + Fe-enterobactin [cytosol] + H+ [cytosol] + Phosphate [cytosol]. Fe-enterobactin transport via ABC system (periplasm) (EC 3.6.3.34), no gene assigned.
- FADH2 + 2 Fe-enterobactin -> 2 Enterochelin + FAD + 2 Fe2+ + 2 H+ in the cytosol. Fe-enterobactin reduction (Fe(III)-unloading), no gene assigned.
- Fe2+ [cytosol] + H+ [periplasm] -> H+ [cytosol] + Fe2+ [periplasm]. Iron (Fe+2) transport out via proton antiport (periplasm), encoded by WP_022662479.1.
- ATP [cytosol] + H2O [cytosol] + Fe2+ [periplasm] -> ADP [cytosol] + Fe2+ [cytosol] + H+ [cytosol] + Phosphate [cytosol]. Iron (II) transport via ABC system (periplasm), encoded by WP_081650688.1.
- Fe2+ [periplasm] -> Fe2+ [cytosol]. Iron (+2) transport in via permease (no H+), encoded by WP_022663342.1.
- Enterochelin [periplasm] + H+ [periplasm] -> H+ [cytosol] + Enterochelin [extracellular space]. Enterochelin transport (secretion periplasm), encoded by WP_022661950.1.
- 2 H+ [cytosol] + Magnesium [periplasm] <-> Magnesium [cytosol] + 2 H+ [periplasm]. Magnesium (Mg+2) transport in/out via proton antiport (periplasm), no gene assigned.
- 2 Sodium [cytosol] + 3 H+ [periplasm] -> 3 H+ [cytosol] + 2 Sodium [periplasm]. Sodium proton antiporter (H:NA is 1.5) (periplasm), encoded by WP_022662982.1 or WP_022663397.1.
- Sodium [cytosol] + 2 H+ [periplasm] -> 2 H+ [cytosol] + Sodium [periplasm]. Sodium proton antiporter (H:NA is 2) (periplasm), encoded by WP_022660451.1.
- Sodium [cytosol] + H+ [periplasm] -> H+ [cytosol] + Sodium [periplasm]. Sodium transport out via proton antiport (cytoplasm to periplasm), encoded by WP_022660440.1.
- Ammonium [periplasm] <-> Ammonium [cytosol]. Ammonia reversible transport (periplasm), spontaneous (no gene).
- Nickel [cytosol] + H+ [periplasm] -> H+ [cytosol] + Nickel [periplasm]. Nickle (Ni+2) transport out via proton antiport (periplasm), encoded by WP_022662479.1.
- ATP [cytosol] + H2O [cytosol] + Salmochelin-S4-Fe-III [periplasm] -> ADP [cytosol] + H+ [cytosol] + Phosphate [cytosol] + Salmochelin-S4-Fe-III [cytosol]. Salmochelin S4 Fe III transport via ABC system periplasm, no gene assigned.
- FADH2 + 2 Salmochelin-S4-Fe-III -> FAD + 2 Fe2+ + 2 H+ + 2 Salmochelin-S4 in the cytosol. Salmochelin S4 Fe III reduction Fe III unloading, no gene assigned.
- H+ [periplasm] + Salmochelin-S4 [periplasm] -> H+ [cytosol] + Salmochelin-S4 [extracellular space]. Salmochelin S4 transport secretion periplasm, no gene assigned.
- H+ [periplasm] + Sulfate [periplasm] -> H+ [cytosol] + Sulfate [cytosol]. Sulfate transport in via proton symport (periplasm to cytoplasm), encoded by WP_040368807.1.
- Cadmium [cytosol] + H+ [periplasm] -> H+ [cytosol] + Cadmium [periplasm]. Cadmium (Cd+2) transport out via proton antiport (periplasm), encoded by WP_022662479.1.
- Cadmium [periplasm] -> Cadmium [cytosol]. Cadmium (+2) transport in via permease (no H+), encoded by WP_022663342.1.
- Co2+ [cytosol] + H+ [periplasm] -> H+ [cytosol] + Co2+ [periplasm]. Cobalt (Co+2) transport out via proton antiport (periplasm), encoded by WP_022662479.1.
- Co2+ [periplasm] -> Co2+ [cytosol]. Cobalt transport in via permease (no H+), encoded by WP_022663342.1.
- ATP [cytosol] + Cu2+ [cytosol] + H2O [cytosol] -> ADP [cytosol] + H+ [cytosol] + Phosphate [cytosol] + Cu2+ [periplasm]. Copper (Cu+2) ABC transporter (periplasm) (EC 3.6.3.4), encoded by WP_051142086.1.
- Cu2+ [periplasm] -> Cu2+ [cytosol]. Copper transport in via permease (no H+), encoded by WP_022663342.1.
- H+ [periplasm] + Potassium [periplasm] -> H+ [cytosol] + Potassium [cytosol]. Potassium transport in via proton symport (periplasm), encoded by WP_022660887.1 or WP_022662698.1 or WP_022662785.1 or (WP_022661400.1 and WP_022662379.1 and WP_022662380.1).
- Potassium [cytosol] + H+ [periplasm] -> H+ [cytosol] + Potassium [periplasm]. Potassium transport out via proton antiport (periplasm), encoded by WP_022660440.1 or WP_022663339.1.
- Mn2+ [cytosol] + H+ [periplasm] -> H+ [cytosol] + Mn2+ [periplasm]. Manganese (Mn+2) transport out via proton antiport (periplasm), encoded by WP_022662479.1.
- Mn2+ [periplasm] -> Mn2+ [cytosol]. Manganese transport in via permease (no H+), encoded by WP_022663342.1.
- Zinc [cytosol] + H+ [periplasm] -> H+ [cytosol] + Zinc [periplasm]. Zinc (Zn+2) transport out via proton antiport (periplasm), encoded by WP_022662479.1.
- Zinc [periplasm] -> Zinc [cytosol]. Zinc transport in via permease (no H+), encoded by WP_022663342.1.
- ATP [cytosol] + H2O [cytosol] + Zinc [periplasm] -> ADP [cytosol] + H+ [cytosol] + Phosphate [cytosol] + Zinc [cytosol]. Zinc (Zn+2) transport via ABC system (periplasm) (EC 3.6.3.5), encoded by WP_022663264.1 and WP_022663265.1 and WP_022663266.1.

Genes: WP_022661757.1, WP_022662479.1, WP_022663342.1, WP_040368188.1, WP_051142086.1, WP_081650688.1, WP_022661950.1, WP_022660887.1, WP_022662698.1, WP_022662785.1, WP_022661400.1, WP_022662379.1, WP_022662380.1, WP_022660440.1, WP_022663339.1, WP_022662982.1, WP_022663397.1, WP_022660451.1, WP_040368807.1, WP_022663264.1, WP_022663265.1, WP_022663266.1

Subsystem: Inorganic Ion Transport and Metabolism